Organism: Homo sapiens

Components:
RNF113A (E3 ubiquitin-protein ligase RNF113A, UniProt O15541)
SFTPD (Pulmonary surfactant-associated protein D, UniProt P35247)

hu.MAP: huMAP3_03631.1
Evidence: machine learning method evidence used in automatic assertion (ECO:0008004)

Complex: Predicted complex RNF113A-SFTPD
Complex Portal accession: CPX-17949